RMI2: predicted functional interactions
Reactome functional interaction network. Organism: Homo sapiens.

RMI2 has a predicted functional interaction (classifier score) with CDT1 (0.90), FANCA (0.92), FANCD2 (0.94), FANCM (0.90), GINS2 (0.92), MCM10 (0.94), MCM4 (0.91), MCM5 (0.94), MCM6 (0.92), RECQL (0.88), WDHD1 (0.88).